# Folate biosynthesis - Marinobacterium sediminicola
KEGG pathway msec00790
Organism: Marinobacterium sediminicola (Prokaryotes > Bacteria > other Gammaproteobacteria > Marinobacterium)
Projected from a reference pathway through KEGG orthologs, so not all of it need apply to this organism.
Class: Metabolism > Metabolism of cofactors and vitamins

Molybdenum cofactor biosynthesis, GTP => molybdenum cofactor (module M00880, complete in this genome):
(1) GTP => (8S)-3',8-Cyclo-7,8-dihydroguanosine 5'-triphosphate. GTP + S-Adenosyl-L-methionine + Reduced acceptor <=> (8S)-3',8-Cyclo-7,8-dihydroguanosine 5'-triphosphate + 5'-Deoxyadenosine + L-Methionine + Acceptor (R09394, EC 4.1.99.22). Catalysed by GTP 3',8-cyclase: moaA (LN244_12470), moaA (LN244_15130).
(2) (8S)-3',8-Cyclo-7,8-dihydroguanosine 5'-triphosphate => Precursor Z. (8S)-3',8-Cyclo-7,8-dihydroguanosine 5'-triphosphate + H2O <=> Precursor Z + Diphosphate (R11372, EC 4.6.1.17). Catalysed by cyclic pyranopterin monophosphate synthase: moaC (LN244_15110).
(3) Precursor Z => Molybdopterin. Precursor Z + 2 Thiocarboxy-[sulfur-carrier protein] <=> Molybdopterin + 2 Sulfur-carrier protein (R09395, EC 2.8.1.12). Catalysed by molybdopterin synthase catalytic subunit: moaE (LN244_07815).
(4) Molybdopterin => Adenylated molybdopterin. ATP + Molybdopterin <=> Diphosphate + Adenylated molybdopterin (R09726, EC 2.7.7.75). Catalysed by molybdopterin adenylyltransferase: moaB (LN244_12465), moaB (LN244_15125).
(5) Adenylated molybdopterin => Molybdoenzyme molybdenum cofactor. Adenylated molybdopterin + Molybdate <=> Molybdoenzyme molybdenum cofactor + AMP + H2O (R09735, EC 2.10.1.1). Catalysed by molybdopterin molybdotransferase: LN244_12460, LN244_15120.

Tetrahydrofolate biosynthesis, GTP => THF (module M00126, partly present):
(1) GTP => Formamidopyrimidine nucleoside triphosphate. GTP + H2O <=> Formamidopyrimidine nucleoside triphosphate (R00428, EC 3.5.4.16). Catalysed by GTP cyclohydrolase IA: folE (LN244_07320); GTP cyclohydrolase IB: folE2 (LN244_10755).
(2) Formamidopyrimidine nucleoside triphosphate => 2,5-Diaminopyrimidine nucleoside triphosphate. Formamidopyrimidine nucleoside triphosphate + H2O <=> 2,5-Diaminopyrimidine nucleoside triphosphate + Formate (R05046, EC 3.5.4.16). Catalysed by GTP cyclohydrolase IA: folE; GTP cyclohydrolase IB: folE2.
(3) 2,5-Diaminopyrimidine nucleoside triphosphate <=> 2,5-Diamino-6-(5'-triphosphoryl-3',4'-trihydroxy-2'-oxopentyl)-amino-4-oxopyrimidine (R05048, EC 3.5.4.16). Catalysed by GTP cyclohydrolase IA: folE; GTP cyclohydrolase IB: folE2.
(4) 2,5-Diamino-6-(5'-triphosphoryl-3',4'-trihydroxy-2'-oxopentyl)-amino-4-oxopyrimidine => 7,8-Dihydroneopterin 3'-triphosphate. 7,8-Dihydroneopterin 3'-triphosphate + H2O <=> 2,5-Diamino-6-(5'-triphosphoryl-3',4'-trihydroxy-2'-oxopentyl)-amino-4-oxopyrimidine (R04639, EC 3.5.4.16). Catalysed by GTP cyclohydrolase IA: folE; GTP cyclohydrolase IB: folE2.
(5) 7,8-Dihydroneopterin 3'-triphosphate => Dihydroneopterin phosphate. Reaction R04638. No gene is listed for this step.
(6) Dihydroneopterin phosphate => 7,8-Dihydroneopterin. Reaction R04621. No gene is listed for this step.
(7) 7,8-Dihydroneopterin => 6-(Hydroxymethyl)-7,8-dihydropterin. 7,8-Dihydroneopterin <=> Glycolaldehyde + 6-(Hydroxymethyl)-7,8-dihydropterin (R03504, EC 4.1.2.25). Catalysed by 7,8-dihydroneopterin aldolase/epimerase/oxygenase: folB (LN244_13585).
(8) 6-(Hydroxymethyl)-7,8-dihydropterin => 6-Hydroxymethyl-7,8-dihydropterin diphosphate. ATP + 6-(Hydroxymethyl)-7,8-dihydropterin <=> AMP + 6-Hydroxymethyl-7,8-dihydropterin diphosphate (R03503, EC 2.7.6.3). Catalysed by 2-amino-4-hydroxy-6-hydroxymethyldihydropteridine diphosphokinase: folK (LN244_13580), folK (LN244_14585).
(9) From the product of step 7: 6-(Hydroxymethyl)-7,8-dihydropterin => Dihydropteroate. 6-(Hydroxymethyl)-7,8-dihydropterin + 4-Aminobenzoate <=> Dihydropteroate + H2O (R03066, EC 2.5.1.15). Catalysed by dihydropteroate synthase: folP (LN244_14685).
(10) From the product of step 8: 6-Hydroxymethyl-7,8-dihydropterin diphosphate => Dihydropteroate. 6-Hydroxymethyl-7,8-dihydropterin diphosphate + 4-Aminobenzoate <=> Diphosphate + Dihydropteroate (R03067, EC 2.5.1.15). Catalysed by dihydropteroate synthase: folP.
(11) Dihydropteroate => Dihydrofolate. ATP + Dihydropteroate + L-Glutamate <=> ADP + Orthophosphate + Dihydrofolate (R02237, EC 6.3.2.12, 6.3.2.17). Catalysed by dihydrofolate synthase / folylpolyglutamate synthase: folC (LN244_07430).
(12) Dihydrofolate <=> Tetrahydrofolate. Tetrahydrofolate + NAD+ <=> Dihydrofolate + NADH + H+ (R00936, EC 1.5.1.3). Catalysed by dihydrofolate reductase: LN244_15400. Alternatively: Tetrahydrofolate + NADP+ <=> Dihydrofolate + NADPH + H+ (R00939, EC 1.5.1.3). Catalysed by dihydrofolate reductase: LN244_15400.

PreQ1 biosynthesis, GTP => 7-Aminomethyl-7-deazaguanine (module M00988, partly present):
(1) GTP => Formamidopyrimidine nucleoside triphosphate. Reaction R00428 (folE, folE2), as in step 1 of module M00126.
(2) Formamidopyrimidine nucleoside triphosphate => 2,5-Diaminopyrimidine nucleoside triphosphate. Reaction R05046 (folE, folE2), as in step 2 of module M00126.
(3) 2,5-Diaminopyrimidine nucleoside triphosphate => 2,5-Diamino-6-(5'-triphosphoryl-3',4'-trihydroxy-2'-oxopentyl)-amino-4-oxopyrimidine. Reaction R05048 (folE, folE2), as in step 3 of module M00126.
(4) 2,5-Diamino-6-(5'-triphosphoryl-3',4'-trihydroxy-2'-oxopentyl)-amino-4-oxopyrimidine => 7,8-Dihydroneopterin 3'-triphosphate. Reaction R04639 (folE, folE2), as in step 4 of module M00126.
(5) 7,8-Dihydroneopterin 3'-triphosphate => 6-Carboxy-5,6,7,8-tetrahydropterin. Reaction R09959. No gene is listed for this step.
(6) 6-Carboxy-5,6,7,8-tetrahydropterin => 7-Carboxy-7-carbaguanine. 6-Carboxy-5,6,7,8-tetrahydropterin <=> 7-Carboxy-7-carbaguanine + Ammonia (R10002, EC 4.3.99.3). Catalysed by 7-carboxy-7-deazaguanine synthase: queE (LN244_07105).
(7) 7-Carboxy-7-carbaguanine => 7-Cyano-7-carbaguanine. 2 ATP + Ammonia + 7-Carboxy-7-carbaguanine <=> 2 AMP + 2 Diphosphate + 7-Cyano-7-carbaguanine (R09978, EC 6.3.4.20). Catalysed by 7-cyano-7-deazaguanine synthase: queC (LN244_09175).
(8) 7-Cyano-7-carbaguanine => 7-Aminomethyl-7-carbaguanine. 7-Aminomethyl-7-carbaguanine + 2 NADP+ <=> 7-Cyano-7-carbaguanine + 2 NADPH + 2 H+ (R07605, EC 1.7.1.13). Catalysed by 7-cyano-7-deazaguanine reductase: queF (LN244_11660).

Further reactions:
  GTP => 2,5-Diamino-6-(5-phospho-D-ribosylamino)pyrimidin-4(3H)-one. GTP + 4 H2O <=> Formate + 2,5-Diamino-6-(5-phospho-D-ribosylamino)pyrimidin-4(3H)-one + 2 Orthophosphate (R00425, EC 3.5.4.25). Catalysed by GTP cyclohydrolase II: ribA (LN244_01695); 3,4-dihydroxy 2-butanone 4-phosphate synthase / GTP cyclohydrolase II: ribB (LN244_01670).
  7,8-Dihydroneopterin => 7,8-Dihydroxanthopterin. 7,8-Dihydroneopterin + Oxygen <=> 7,8-Dihydroxanthopterin + Formate + Glycolaldehyde (R11037, EC 1.13.11.81). Catalysed by 7,8-dihydroneopterin aldolase/epimerase/oxygenase: folB.
  7,8-Dihydroneopterin <=> 7,8-Dihydromonapterin (R11073, EC 5.1.99.8). Catalysed by 7,8-dihydroneopterin aldolase/epimerase/oxygenase: folB.
  Dihydrofolate <=> Folate. Dihydrofolate + NAD+ <=> Folate + NADH + H+ (R02235, EC 1.5.1.3). Catalysed by dihydrofolate reductase: LN244_15400.
  Folate => Tetrahydrofolate. Tetrahydrofolate + 2 NAD+ <=> Folate + 2 NADH + 2 H+ (R00937, EC 1.5.1.3). Catalysed by dihydrofolate reductase: LN244_15400.
  Tetrahydrofolate <=> THF-L-glutamate. ATP + Tetrahydrofolate + L-Glutamate <=> ADP + Orthophosphate + THF-L-glutamate (R00942, EC 6.3.2.17). Catalysed by dihydrofolate synthase / folylpolyglutamate synthase: folC.
  Folate => Tetrahydrofolate. Tetrahydrofolate + 2 NADP+ <=> Folate + 2 NADPH + 2 H+ (R00940, EC 1.5.1.3). Catalysed by dihydrofolate reductase: LN244_15400.
  Dihydrofolate <=> Folate. Dihydrofolate + NADP+ <=> Folate + NADPH + H+ (R02236, EC 1.5.1.3). Catalysed by dihydrofolate reductase: LN244_15400.
  4a-Hydroxytetrahydrobiopterin => Dihydrobiopterin. 4a-Hydroxytetrahydrobiopterin <=> Dihydrobiopterin + H2O (R04734, EC 4.2.1.96). Catalysed by 4a-hydroxytetrahydrobiopterin dehydratase: LN244_04650.
  7,8-Dihydrobiopterin => Tetrahydrobiopterin. Tetrahydrobiopterin + NADP+ <=> 7,8-Dihydrobiopterin + NADPH + H+ (R11765, EC 1.5.1.3, 1.5.1.33). Catalysed by dihydrofolate reductase: LN244_15400; pteridine reductase: LN244_13575.
  Molybdoenzyme molybdenum cofactor => Guanylyl molybdenum cofactor. Molybdoenzyme molybdenum cofactor + GTP <=> Guanylyl molybdenum cofactor + Diphosphate (R11581, EC 2.7.7.77). Catalysed by molybdenum cofactor guanylyltransferase: LN244_12455.
  Chorismate => 4-Amino-4-deoxychorismate. Chorismate + L-Glutamine <=> 4-Amino-4-deoxychorismate + L-Glutamate (R01716, EC 2.6.1.85). Catalysed by para-aminobenzoate synthetase component II: LN244_04005; para-aminobenzoate synthetase component I: pabB (LN244_08850).
  4-Amino-4-deoxychorismate => 4-Aminobenzoate. 4-Amino-4-deoxychorismate <=> 4-Aminobenzoate + Pyruvate (R05553, EC 4.1.3.38). Catalysed by 4-amino-4-deoxychorismate lyase: pabC (LN244_08215).
  Biopterin => Tetrahydrobiopterin. Tetrahydrobiopterin + 2 NADP+ <=> Biopterin + 2 NADPH + 2 H+ (R01812, EC 1.5.1.33). Catalysed by pteridine reductase: LN244_13575.
  Biopterin => 7,8-Dihydrobiopterin. 7,8-Dihydrobiopterin + NADP+ <=> Biopterin + NADPH + H+ (R12644, EC 1.5.1.33). Catalysed by pteridine reductase: LN244_13575.
  THF-polyglutamate <=> THF-polyglutamate. ATP + THF-polyglutamate(n) + L-Glutamate <=> ADP + Orthophosphate + THF-polyglutamate(n+1) (R04241, EC 6.3.2.17). Catalysed by dihydrofolate synthase / folylpolyglutamate synthase: folC.

Modules complete in this genome:
  Molybdenum cofactor biosynthesis, GTP => molybdenum cofactor (M00880)
